GDP-alpha-D-mannose biosynthesis in Hahella chejuensis KCTC 2396

Class: Nucleotide-sugar biosynthesis. Proteins placed by automatic annotation (unreviewed entries).

Sub-pathway: GDP-alpha-D-mannose from alpha-D-mannose 1-phosphate (GTP route)
Step 1 of 1: mannose-1-phosphate guanylyltransferase (EC 2.7.7.13). Genes: HCH_02412 (Q2SJF2)
  alpha-D-mannose 1-phosphate + GTP + H(+) = GDP-alpha-D-mannose + diphosphate [RHEA:15229]
